A KEGG organism pathway
Organism: Ornithorhynchus anatinus (platypus) (Eukaryotes > Animals > Mammals > Monotremata)
Projected from a reference pathway through KEGG orthologs, so not all of it need apply to this organism.

Interactions and regulation (reference wiring, genes placed by orthology):
Prostaglandin E2 activates PTGER2/PTGER4.
PTGER2/PTGER4 activates GNAS.
GNAS activates ADCY1 group (ADCY1, ADCY2, ADCY3, ADCY4, ADCY5, ADCY6, ADCY7, ADCY8, ADCY9).
ADCY1 group activates 3',5'-Cyclic AMP.
3',5'-Cyclic AMP activates PRKACB/PRKX/PRKACA.
PRKACB/PRKX/PRKACA activates TRPV1 by phosphorylation.
PRKACB/PRKX/PRKACA indirectly activates TRPV4.
PRKACB/PRKX/PRKACA indirectly inhibits TRPM8.
Serotonin activates HTR2B/HTR2A/HTR2C.
HTR2B/HTR2A/HTR2C activates 100080691 [GNAQ]/100080718 [GNAQ].
100080691 [GNAQ]/100080718 [GNAQ] activates PLA2G4A group (PLA2G4A, PLA2G4E, PLA2G4D, PLA2G4F, PLA2G6, 100085563 [PLA2G4], 100086190 [PLA2G4], 100086783 [PLA2G4]) and PLCB1 group (PLCB1, PLCB3, PLCB4, PLCB2).
PLA2G4A group activates Arachidonate.
PLCB1 group activates D-myo-Inositol 1,4,5-trisphosphate and Diacylglycerol.
D-myo-Inositol 1,4,5-trisphosphate activates ITPR1 group (ITPR1, ITPR2, ITPR3, 100681668 [ITPR1]).
Diacylglycerol activates PRKCE.
PRKCE activates PPP1CC/PPP1CB/PPP1CA and TRPV1.
PRKCE activates TRPA1 by phosphorylation.
PPP1CC/PPP1CB/PPP1CA inhibits TRPM8 by dephosphorylation.
KNG1 activates BDKRB1/BDKRB2.
BDKRB1/BDKRB2 activates 100080691 [GNAQ]/100080718 [GNAQ].
PLA2G4A group activates Arachidonate/(5Z,7E,9E,14Z,17Z)-Icosapentaenoate and Lysophospholipid.
Arachidonate/(5Z,7E,9E,14Z,17Z)-Icosapentaenoate inhibits TRPM8.
Lysophospholipid activates TRPM8.
5,6-EET/8,9-EET activates TRPV4.
F2RL1 activates 100080691 [GNAQ]/100080718 [GNAQ].
Diacylglycerol activates PRKCA group (PRKCA, PRKCB, PRKCG, PRKCH, PRKCQ, PRKCD, PRKCE, 100085789 [PRKCD]).
PRKCA group activates TRPV4 by phosphorylation.
Histamine activates HRH1/100073660 [HRH1].
HRH1/100073660 [HRH1] activates 100080691 [GNAQ]/100080718 [GNAQ].
ATP activates 100088651 [P2RY2].
100088651 [P2RY2] activates 100080691 [GNAQ]/100080718 [GNAQ].
Calcium cation activates PRKCE and TRPA1.
12(S)-HPETE activates TRPV1.
H+ activates TRPV1 and ASIC1 group (ASIC1, ASIC2, ASIC3, ASIC4, ASIC5, 103166806 [ASIC4]).
Calcium cation activates TRPV1 and CALM1 group (CALM1, CALM2, CALML4, CALM3, CALML3, 100085924 [CALM], 103165382 [CALM]).
CALM1 group activates CAMK2D group (CAMK2D, CAMK2A, CAMK2G, CAMK2B).
CAMK2D group activates TRPV1 by phosphorylation.
Capsaicin activates TRPV1.
12(S)-HPETE/15(S)-HPETE/5(S)-HETE activates TRPV1.
Phorbol activates TRPV4.
103165286 [IL1B] activates IL1R1/IL1RAP.
IL1R1/IL1RAP indirectly activates MAP2K3/MAP2K6.
MAP2K3/MAP2K6 activates MAPK13 group (MAPK13, MAPK11, MAPK14, MAPK12, MAPK9, MAPK8, MAPK10).
MAPK13 group indirectly activates TRPV1.
Resiniferatoxin activates TRPV1.
N-Arachidonyldopamine activates TRPV1.
Anandamide activates TRPV1.
Ethanol activates TRPV1.
IGF1 activates TRPV2.
(-)-Menthol activates TRPM8.
Icilin activates TRPM8.
1,8-Cineole activates TRPM8.
Cinnamaldehyde activates TRPA1.
Allyl isothiocyanate activates TRPA1.
Allicin activates TRPA1.
NGF activates 103167743 [NTRK1].
103167743 [NTRK1] activates PLCG1/PLCG2 and PIK3CA group (PIK3CA, PIK3CD, PIK3CG, PIK3CB, PIK3R2, PIK3R3, PIK3R5, PIK3R1, 100084726 [PIK3R1_2_3]).
PIK3CA group activates PRKCH group (PRKCH, PRKCQ, PRKCD, 100085789 [PRKCD]).
PRKCH group activates SRC.
SRC activates TRPV1 by phosphorylation.
TRPV1 indirectly activates TRPV1.
PLCG1/PLCG2 activates Diacylglycerol and D-myo-Inositol 1,4,5-trisphosphate.
PRKCE activates TRPV1 by phosphorylation.
(+)-Camphor/(-)-Camphor activates TRPV3/100077543 [TRPV3].
2-Aminoethyl diphenylborinate activates TRPV3/100077543 [TRPV3].
Icilin activates TRPA1.

Genes:
100079469: polyunsaturated fatty acid lipoxygenase ALOX12-like [K00458; EC 1.13.11.31]
PIK3CA (100073788): phosphatidylinositol-4 [K00922; EC 2.7.1.153]
PIK3CD (100074273): phosphatidylinositol 4,5-bisphosphate 3-kinase catalytic subunit delta isoform isoform X1 [K00922; EC 2.7.1.153]
PIK3CG (100078046): phosphatidylinositol-4 [K00922; EC 2.7.1.153]
PIK3CB (100086270): phosphatidylinositol-4,5-bisphosphate 3-kinase, catalytic subunit beta [K00922; EC 2.7.1.153]
PLCG1 (100078757): 1-phosphatidylinositol-4 [K01116; EC 3.1.4.11]
CALM1 (100075369): calmodulin-like [K02183]
CALM2 (100083509): calmodulin-2 [K02183]
CALML4 (100085837): calmodulin-like protein 4 isoform X1 [K02183]
100085924: uncharacterized LOC100085924 [K02183]
103165382: calmodulin-A-like [K02183]
CALM3 (114812128): calmodulin-3 [K02183]
CALML3 (114816270): calmodulin-like protein 3 [K02183]
NGF (100074403): beta-nerve growth factor-like [K02582]
PIK3R2 (100080187): phosphoinositide-3-kinase, regulatory subunit 2 (beta) [K02649]
PIK3R3 (100082075): phosphatidylinositol 3-kinase regulatory subunit gamma-like [K02649]
PIK3R5 (100084050): phosphoinositide 3-kinase regulatory subunit 5-like [K02649]
100084726: phosphatidylinositol 3-kinase regulatory subunit alpha-like [K02649]
PIK3R1 (103167126): phosphatidylinositol 3-kinase regulatory subunit alpha [K02649]
PRKCA (100079107): protein kinase C alpha type-like [K02677; EC 2.7.11.13]
103167743: high affinity nerve growth factor receptor [K03176; EC 2.7.10.1]
KNG1 (100680799): kininogen-1-like [K03898]
BDKRB1 (100081162): B1 bradykinin receptor-like [K03915]
BDKRB2 (100081132): B2 bradykinin receptor-like [K03916]
100073660: histamine H1 receptor-like [K04149]
HRH1 (120637982): histamine H1 receptor [K04149]
HTR2B (100077777): 5-hydroxytryptamine (serotonin) receptor 2B, G protein-coupled [K04157]
HTR2A (100083607): 5-hydroxytryptamine (serotonin) receptor 2A, G protein-coupled [K04157]
HTR2C (100089114): 5-hydroxytryptamine receptor 2C [K04157]
F2RL1 (100083214): proteinase-activated receptor 2-like [K04234]
PTGER2 (100085048): prostaglandin E2 receptor EP2 subtype-like [K04259]
PTGER4 (100075455): prostaglandin E2 receptor EP4 subtype-like [K04261]
100088651: P2Y purinoceptor 2-like [K04269]
PRKACB (100078846): cAMP-dependent protein kinase catalytic subunit alpha-like [K04345; EC 2.7.11.11]
PRKX (100083943): serine/threonine-protein kinase PRKX-like [K04345; EC 2.7.11.11]
PRKACA (100088079): cAMP-dependent protein kinase catalytic subunit alpha-like [K04345; EC 2.7.11.11]
IL1R1 (100084073): interleukin-1 receptor type 1-like [K04386]
MAP2K3 (100080734): dual specificity mitogen-activated protein kinase kinase 3-like [K04432; EC 2.7.12.2]
MAP2K6 (100078394): dual specificity mitogen-activated protein kinase kinase 6-like [K04433; EC 2.7.12.2]
MAPK9 (100073424): mitogen-activated protein kinase 9 [K04440; EC 2.7.11.24]
MAPK8 (100076033): mitogen-activated protein kinase 8 [K04440; EC 2.7.11.24]
MAPK10 (100082590): uncharacterized LOC100082590 [K04440; EC 2.7.11.24]
MAPK13 (100078507): mitogen-activated protein kinase 13-like [K04441; EC 2.7.11.24]
MAPK11 (100091330): mitogen-activated protein kinase 11-like [K04441; EC 2.7.11.24]
MAPK14 (100092264): mitogen-activated protein kinase 14 isoform X1 [K04441; EC 2.7.11.24]
MAPK12 (100093026): mitogen-activated protein kinase 12-like [K04441; EC 2.7.11.24]
CAMK2D (100074083): calcium/calmodulin-dependent protein kinase type II subunit delta isoform X1 [K04515; EC 2.7.11.17]
CAMK2A (100079279): calcium/calmodulin-dependent protein kinase type II subunit alpha-like [K04515; EC 2.7.11.17]
CAMK2G (100089453): calcium/calmodulin-dependent protein kinase type II subunit gamma-like [K04515; EC 2.7.11.17]
CAMK2B (100089905): calcium/calmodulin-dependent protein kinase type II subunit beta isoform X1 [K04515; EC 2.7.11.17]
103165286: interleukin 1 beta [K04519]
GNAS (100080392): guanine nucleotide-binding protein G(s) subunit alpha-like [K04632]
100080691: guanine nucleotide-binding protein G(q) subunit alpha-like [K04634]
100080718: guanine nucleotide-binding protein G(q) subunit alpha-like [K04634]
IL1RAP (100081686): interleukin-1 receptor accessory protein-like [K04723]
ASIC2 (100682231): acid-sensing ion channel 2 [K04828]
ASIC1 (114814518): acid-sensing ion channel 1 [K04829]
ASIC3 (100087461): acid-sensing ion channel 3 [K04830]
103166806: acid-sensing ion channel 4 [K04831]
ASIC4 (103168949): acid-sensing ion channel 4 [K04831]
ASIC5 (100075148): acid-sensing ion channel 5 [K04832]
ITPR1 (100075749): inositol 1,4,5-trisphosphate receptor type 1 isoform X1 [K04958]
100681668: inositol 1 [K04958]
ITPR2 (103164954): inositol 1,4,5-trisphosphate receptor type 2 [K04959]
ITPR3 (100088770): inositol 1,4,5-trisphosphate receptor type 3 [K04960]
TRPV2 (100077946): transient receptor potential cation channel subfamily V member 2 [K04971]
TRPV3 (100077496): transient receptor potential cation channel subfamily V member 3 [K04972]
100077543: transient receptor potential cation channel subfamily V member 3 [K04972]
TRPV4 (100081229): transient receptor potential cation channel subfamily V member 4 [K04973]
TRPM8 (100079656): transient receptor potential cation channel subfamily M member 8 [K04983]
TRPA1 (100087634): transient receptor potential cation channel subfamily A member 1 [K04984]
TRPV1 (100077591): transient receptor potential cation channel subfamily V member 1-like [K05222]
IGF1 (100075905): insulin-like growth factor I-like [K05459]
SRC (107547224): proto-oncogene tyrosine-protein kinase Src isoform X1 [K05704; EC 2.7.10.2]
PLCB1 (100078508): 1-phosphatidylinositol-4 [K05858; EC 3.1.4.11]
PLCB3 (100081349): 1-phosphatidylinositol 4,5-bisphosphate phosphodiesterase beta-3 [K05858; EC 3.1.4.11]
PLCB4 (100084272): 1-phosphatidylinositol 4,5-bisphosphate phosphodiesterase beta-4 isoform X1 [K05858; EC 3.1.4.11]
PLCB2 (100086536): 1-phosphatidylinositol 4,5-bisphosphate phosphodiesterase beta-2 [K05858; EC 3.1.4.11]
PLCG2 (100076776): 1-phosphatidylinositol-4 [K05859; EC 3.1.4.11]
PRKCH (100079662): protein kinase C eta type-like [K06068, K18051; EC 2.7.11.13, 2.7.11.13]
PRKCQ (100085025): protein kinase C, theta [K06068, K18052; EC 2.7.11.13, 2.7.11.13]
100085789: uncharacterized LOC100085789 [K06068; EC 2.7.11.13]
PRKCD (100088214): protein kinase C delta type isoform X3 [K06068; EC 2.7.11.13]
PPP1CC (100074395): serine/threonine-protein phosphatase PP1-gamma catalytic subunit-like [K06269; EC 3.1.3.16]
PPP1CB (100078635): serine/threonine-protein phosphatase PP1-beta catalytic subunit-like [K06269; EC 3.1.3.16]
PPP1CA (100092226): serine/threonine-protein phosphatase PP1-alpha catalytic subunit isoform X1 [K06269; EC 3.1.3.16]
100074279: cytochrome P450 2C39-like [K07413; EC 1.14.14.1]
100087745: cytochrome P450 2J2-like [K07418; EC 1.14.14.1, 1.14.14.73, 1.14.14.74, 1.14.14.75]
100092213: cytochrome P450 4B1-like [K07425; EC 1.14.14.80]
ADCY1 (103168601): LOW QUALITY PROTEIN: adenylate cyclase type 1 [K08041; EC 4.6.1.1]
ADCY2 (100089708): adenylate cyclase 2 (brain) [K08042; EC 4.6.1.1]
ADCY3 (100085901): adenylate cyclase 3 [K08043; EC 4.6.1.1]
ADCY4 (103168714): adenylate cyclase type 4 isoform X1 [K08044; EC 4.6.1.1]
ADCY5 (114811232): adenylate cyclase type 5 [K08045; EC 4.6.1.1]
ADCY6 (100081118): adenylate cyclase type 6-like [K08046; EC 4.6.1.1]
ADCY7 (100076221): adenylate cyclase type 7-like [K08047; EC 4.6.1.1]
ADCY8 (100077908): adenylate cyclase 8 (brain) [K08048; EC 4.6.1.1]
ADCY9 (100080569): adenylate cyclase type 9-like [K08049; EC 4.6.1.1]
100085563: cytosolic phospholipase A2 gamma-like [K16342; EC 3.1.1.4]
PLA2G4A (100086135): cytosolic phospholipase A2-like [K16342; EC 3.1.1.4]
100086190: cytosolic phospholipase A2 epsilon-like [K16342; EC 3.1.1.4]
100086783: cytosolic phospholipase A2 gamma-like [K16342; EC 3.1.1.4]
PLA2G4E (100088450): cytosolic phospholipase A2 epsilon-like [K16342; EC 3.1.1.4]
PLA2G4D (100088466): cytosolic phospholipase A2 delta-like [K16342; EC 3.1.1.4]
PLA2G4F (100681775): cytosolic phospholipase A2 zeta [K16342; EC 3.1.1.4]
PLA2G6 (100090638): 85 kDa calcium-independent phospholipase A2-like [K16343; EC 3.1.1.4]
PRKCE (103168168): protein kinase C epsilon type isoform X1 [K18050; EC 2.7.11.13]
PRKCB (100074181): protein kinase C beta type isoform X1 [K19662; EC 2.7.11.13]
PRKCG (100085442): protein kinase C gamma type [K19663; EC 2.7.11.13]

Name of this pathway: Inflammatory mediator regulation of TRP channels - Ornithorhynchus anatinus (platypus)
KEGG pathway oaa04750
Class: Organismal Systems > Sensory system
